Tetrapyrrole biosynthesis I

Organism: Oryza sativa Indica Group
Source: Plant Reactome R-OSI-4827054; GO: tetrapyrrole biosynthetic process (GO:0033014)

Inferred computationally, by protein orthology, from the curated rice pathway; names of forms and residue numbers follow that pathway's proteins.

Part of: Cofactor biosyntheses

Steps in order:

Step 1: glutamate-1-semialdehyde 2,1-aminomutase
glutamate-1-semialdehyde → 5-amino-levulinate
Compartment: plastid stroma
Catalysed by: BGIOSGA026590, glutamate-1-semialdehyde 2,1-aminomutase activity (EC 5.4.3.8)
Where:
  glutamate-1-semialdehyde = (S)-4-amino-5-oxopentanoic acid
  5-amino-levulinate = 5-ammoniolevulinate
Leads to: step 2

Step 2: porphobilinogen synthase
2 5-amino-levulinate → PBG + 2 H2O
Compartment: plastid stroma
Catalysed by: BGIOSGA020574, porphobilinogen synthase activity (EC 4.2.1.24)
Where:
  PBG = porphobilinogen(1-)
Leads to: step 3

Step 3: hydroxymethylbilane synthase
4 PBG + H2O → 4 NH3 + HMBL
Compartment: plastid stroma
Catalysed by: BGIOSGA007622, hydroxymethylbilane synthase activity (EC 2.5.1.61)
Where:
  HMBL = preuroporphyrinogen(8-)
Leads to: step 4

Step 4: uroporphyrinogen-III synthase
HMBL → H2O + uroporphyrinogen-III
Compartment: plastid stroma
Catalysed by: BGIOSGA012004, uroporphyrinogen-III synthase activity (EC 4.2.1.75)

Genes (4): BGIOSGA007622, BGIOSGA012004, BGIOSGA020574, BGIOSGA026590